EMBL GEMs Borrelia miyamotoi LB 2001: Folate Metabolism
Organism: Borrelia miyamotoi LB 2001
6 reactions and 2 genes.
The model file names no subsystems; reactions are grouped by the subsystem or pathway that their identifiers have in BiGG, VMH, KEGG or MetaCyc, so a group may be only a fragment of its pathway.

- 7,8-Dihydrofolate + NADP+ ⇌ NADPH + Folate in the cytosol. Dihydrofolate reductase, no gene assigned.
- ATP + Formate + 5,6,7,8-Tetrahydrofolate → 10-Formyltetrahydrofolate + ADP + Phosphate in the cytosol. Formate-tetrahydrofolate ligase (EC 6.3.4.3), encoded by WP_020954422.1.
- H2O + 5,10-Methenyltetrahydrofolate ⇌ 10-Formyltetrahydrofolate + H+ in the cytosol. Methenyltetrahydrofolate cyclohydrolase (EC 3.5.4.9), encoded by WP_020954422.1.
- 5,10-Methylenetetrahydrofolate + NADP+ ⇌ 5,10-Methenyltetrahydrofolate + NADPH in the cytosol. Methylenetetrahydrofolate dehydrogenase (NADP) (EC 1.5.1.5), encoded by WP_020954422.1.
- H2O + 5,10-Methenyltetrahydrofolate → 5-Formyltetrahydrofolate + H+ in the cytosol. Tetrahydrofolate aminomethyltransferase (EC 2.1.2.10), encoded by WP_043867879.1.
- 5-Formyltetrahydrofolate + H+ → H2O + 5,10-Methenyltetrahydrofolate in the cytosol. Aminomethyltransferase (EC 2.1.2.10), no gene assigned.